Organism: Anacardium occidentale
Source: CashewCyc enzyme list, placed on PMN pathways by enzyme name (computationally predicted pathway/genome database)

Reactions in order:
1. NAD+ + ATP => H+ + NADP+ + ADP (EC 2.7.1, 2.7.1.23)
   enzyme: NAD kinase, encoded by Anaoc.0020s0479, Anaoc.0009s0995, Anaoc.0660s0018, Anaoc.0010s0710, Anaoc.0005s0689

Genes (5): Anaoc.0020s0479, Anaoc.0009s0995, Anaoc.0660s0018, Anaoc.0010s0710, Anaoc.0005s0689

Pathway name: NADP biosynthesis

Identifier: PWY-8148
Pathway class: NAD Metabolism
Linked pathways: NAD+ -> NAD Biosynthesis
Evidence in the reference record: experimental
